Arginine and proline metabolism in Citrobacter portucalensis P10159
Subsystem of AGORA2 Citrobacter portucalensis P10159, a genome-scale metabolic model of Citrobacter portucalensis P10159, version 2.01. It holds 32 reactions and 36 genes.

1. 5-deoxyadenosine nuclosidase (5DOAN)
   5-Deoxyadenosine + Water -> 5-deoxyribose + Adenine  (cytosol)

2. acetylglutamate kinase (ACGK), EC 2.7.2.8
   N-acetyl-L-glutamate(2-) + ATP -> N-acetyl-L-gamma-glutamyl phosphate(3-) + ADP  (cytosol)
   Genes: Citrobacter_portucalensis_P10159__.RAST.CDS.3025

3. Trans-aconitate methyltransferase (ACONMT), EC 2.1.1.144
   trans-Aconitate + S-Adenosyl-L-methionine -> E-3-carboxy-2-pentenedioate 6-methyl ester + S-Adenosyl-L-homocysteine  (cytosol)
   Genes: Citrobacter_portucalensis_P10159__.RAST.CDS.439

4. acetylornithine transaminase (ACOTA), EC 2.6.1.11
   N(2)-acetyl-L-ornithine + 2-Oxoglutarate <-> 2-acetamido-5-oxopentanoate + L-glutamate  (cytosol)
   Genes: Citrobacter_portucalensis_P10159__.RAST.CDS.2382

5. glutamate 5-kinase (GLU5K), EC 2.7.2.11
   ATP + L-glutamate -> ADP + L-Glutamate 5-phosphate  (cytosol)
   Genes: Citrobacter_portucalensis_P10159__.RAST.CDS.1813

6. Glutamate-5-semialdehyde dehydrogenase, reversible (G5SDr), EC 1.2.1.41
   L-Glutamate 5-phosphate + proton + Nicotinamide adenine dinucleotide phosphate - reduced <-> L-Glutamate 5-semialdehyde + Nicotinamide adenine dinucleotide phosphate + hydrogenphosphate  (cytosol)
   Genes: Citrobacter_portucalensis_P10159__.RAST.CDS.1812

7. allophanate hydrolase (ALPHNH), EC 3.5.1.54
   Allophanate + Water + 3 proton -> 2 Carbon dioxide + 2 Ammonium  (cytosol)
   Genes: Citrobacter_portucalensis_P10159__.RAST.CDS.1399 and Citrobacter_portucalensis_P10159__.RAST.CDS.1400

8. amidase (AMID), EC 3.5.1.4
   4-Guanidinobutanamide + Water -> 4-Guanidinobutanoate + Ammonium  (cytosol)
   Genes: Citrobacter_portucalensis_P10159__.RAST.CDS.1464 or Citrobacter_portucalensis_P10159__.RAST.CDS.1826

9. amidase (AMID2), EC 3.5.1.4
   Water + 2-Phenylacetamide -> Ammonium + phenylacetate  (cytosol)
   Genes: Citrobacter_portucalensis_P10159__.RAST.CDS.1826 or Citrobacter_portucalensis_P10159__.RAST.CDS.1464

10. amidase (AMID4), EC 3.5.1.4
   Acetamide + Water -> Acetate + Ammonium  (cytosol)
   Genes: Citrobacter_portucalensis_P10159__.RAST.CDS.1826 or Citrobacter_portucalensis_P10159__.RAST.CDS.1464

11. amidase (AMID5), EC 3.5.1.4
   Acrylamide + Water -> acrylate + Ammonium  (cytosol)
   Genes: Citrobacter_portucalensis_P10159__.RAST.CDS.1826 or Citrobacter_portucalensis_P10159__.RAST.CDS.1464

12. arginine decarboxylase (ARGDC), EC 4.1.1.19
   L-arginine + proton -> agmatinium(2+) + Carbon dioxide  (cytosol)
   Genes: Citrobacter_portucalensis_P10159__.RAST.CDS.3197 or Citrobacter_portucalensis_P10159__.RAST.CDS.3667

13. agmatinase (AGMT), EC 3.5.3.11
   agmatinium(2+) + Water -> Putrescine + Urea  (cytosol)
   Genes: Citrobacter_portucalensis_P10159__.RAST.CDS.3668

14. Putrescine Transaminase (PTRCTA), EC 2.6.1.29
   2-Oxoglutarate + Putrescine -> 4-Aminobutanal + L-glutamate  (cytosol)
   Genes: Citrobacter_portucalensis_P10159__.RAST.CDS.3400

15. urease (UREA), EC 3.5.1.5
   Water + 2 proton + Urea -> Carbon dioxide + 2 Ammonium  (cytosol)
   Genes: (Citrobacter_portucalensis_P10159__.RAST.CDS.3527 and Citrobacter_portucalensis_P10159__.RAST.CDS.3526 and Citrobacter_portucalensis_P10159__.RAST.CDS.3525) or (Citrobacter_portucalensis_P10159__.RAST.CDS.3522 and Citrobacter_portucalensis_P10159__.RAST.CDS.3528 and Citrobacter_portucalensis_P10159__.RAST.CDS.3524 and Citrobacter_portucalensis_P10159__.RAST.CDS.3523)

16. Arginine succinyltransferase (AST), EC 2.3.1.109
   L-arginine + Succinyl-CoA -> Coenzyme A + proton + N2-Succinyl-L-arginine  (cytosol)
   Genes: Citrobacter_portucalensis_P10159__.RAST.CDS.721

17. Succinylarginine dihydrolase (SADH), EC 2.6.1.69
   2 Water + 2 proton + N2-Succinyl-L-arginine -> Carbon dioxide + 2 Ammonium + N2-Succinyl-L-ornithine  (cytosol)
   Genes: Citrobacter_portucalensis_P10159__.RAST.CDS.719

18. Succinylornithine transaminase (SOTA), EC 2.6.1.81
   2-Oxoglutarate + N2-Succinyl-L-ornithine -> L-glutamate + N2-Succinyl-L-glutamate 5-semialdehyde  (cytosol)
   Genes: Citrobacter_portucalensis_P10159__.RAST.CDS.722

19. Succinylglutamic semialdehyde dehydrogenase (SGSAD), EC 1.2.1.71
   Water + Nicotinamide adenine dinucleotide + N2-Succinyl-L-glutamate 5-semialdehyde -> 2 proton + Nicotinamide adenine dinucleotide - reduced + N2-Succinyl-L-glutamate  (cytosol)
   Genes: Citrobacter_portucalensis_P10159__.RAST.CDS.720

20. Succinylglutamate desuccinylase (SGDS), EC 3.5.1.96
   Water + N2-Succinyl-L-glutamate -> L-glutamate + Succinate  (cytosol)
   Genes: Citrobacter_portucalensis_P10159__.RAST.CDS.718

21. Carbamate kinase (CBMK)
   ATP + Carbon dioxide + Ammonium -> ADP + Carbamoyl phosphate + 2 proton  (cytosol)
   Genes: Citrobacter_portucalensis_P10159__.RAST.CDS.3726

22. L-Erythro-4-Hydroxyglutamate:2-Oxoglutarate Aminotransferase (EHGLAT), EC 2.6.1.1
   2-Oxoglutarate + erythro-4-hydroxy-L-glutamate(1-) -> 4-hydroxy-2-oxoglutarate(2-) + L-glutamate  (cytosol)
   Genes: Citrobacter_portucalensis_P10159__.RAST.CDS.1118 or Citrobacter_portucalensis_P10159__.RAST.CDS.1637 or Citrobacter_portucalensis_P10159__.RAST.CDS.3952

23. 2-dehydro-3-deoxy-phosphogluconate aldolase (DDPGA), EC 4.1.2.14
   4-hydroxy-2-oxoglutarate(2-) <-> glyoxylate + Pyruvate  (cytosol)
   Genes: Citrobacter_portucalensis_P10159__.RAST.CDS.4900 and (Citrobacter_portucalensis_P10159__.RAST.CDS.2197 or Citrobacter_portucalensis_P10159__.RAST.CDS.4900)

24. methylthioadenosine nucleosidase (MTAN), EC 3.2.2.16
   5-Methylthioadenosine + Water -> 5-Methylthio-D-ribose + Adenine  (cytosol)
   Genes: Citrobacter_portucalensis_P10159__.RAST.CDS.1888 and Citrobacter_portucalensis_P10159__.RAST.CDS.1888

25. L-ProlineNADP+ 5-oxidoreductase (P5CRyr), EC 1.5.1.2
   Nicotinamide adenine dinucleotide phosphate + L-proline <-> 1-Pyrroline-5-carboxylate + 2 proton + Nicotinamide adenine dinucleotide phosphate - reduced  (cytosol)
   Genes: Citrobacter_portucalensis_P10159__.RAST.CDS.1722

26. L-ProlineNAD+ 5-Oxidoreductase (PRO1x), EC 1.5.1.2, 1.5.99.8
   Nicotinamide adenine dinucleotide + L-proline -> 1-Pyrroline-5-carboxylate + 2 proton + Nicotinamide adenine dinucleotide - reduced  (cytosol)
   Genes: Citrobacter_portucalensis_P10159__.RAST.CDS.1722

27. Proline Dehydrogenase (PROD2), EC 1.5.-.-, 1.5.99.8
   Flavin adenine dinucleotide oxidized + L-proline -> 1-Pyrroline-5-carboxylate + Flavin adenine dinucleotide reduced + proton  (cytosol)
   Genes: Citrobacter_portucalensis_P10159__.RAST.CDS.968

28. Proline dehydrogenase (trans-4-Hydroxy-L-proline) (PROD3), EC 1.5.99.8
   trans-4-hydroxy-L-proline + Flavin adenine dinucleotide oxidized <-> L-1-Pyrroline-3-hydroxy-5-carboxylate + Flavin adenine dinucleotide reduced + proton  (cytosol)
   Genes: Citrobacter_portucalensis_P10159__.RAST.CDS.968

29. Glutathionylspermidine amidase (GSPMDA), EC 3.5.1.78
   Glutathionylspermidine + Water -> Reduced glutathione + Spermidine  (cytosol)
   Genes: Citrobacter_portucalensis_P10159__.RAST.CDS.3610

30. Glutathionylspermidine synthetase (GSPMDS), EC 6.3.1.8
   ATP + Reduced glutathione + Spermidine -> ADP + Glutathionylspermidine + proton + hydrogenphosphate  (cytosol)
   Genes: Citrobacter_portucalensis_P10159__.RAST.CDS.3610

31. Spermidine acetyltransferase (SPMDAT1), EC 2.3.1.57
   Acetyl-CoA + Spermidine -> N(1)-acetylspermidinium(2+) + Coenzyme A + proton  (cytosol)
   Genes: Citrobacter_portucalensis_P10159__.RAST.CDS.475

32. Spermidine acetyltransferase (N8) (SPMDAT2), EC 2.3.1.57, 2.6.1.29
   Acetyl-CoA + Spermidine -> Coenzyme A + proton + N(8)-acetylspermidinium(2+)  (cytosol)
   Genes: Citrobacter_portucalensis_P10159__.RAST.CDS.475